DNA replication in Mucilaginibacter xinganensis

Class: Genetic information processing. Proteins placed by automatic annotation (unreviewed entries).

Member: ribonucleoside-diphosphate reductase (EC 1.17.4.1). Genes: MuYL_3828 (A0A223P0R5), MuYL_3827 (A0A223P0S6)
  a 2'-deoxyribonucleoside 5'-diphosphate + [thioredoxin]-disulfide + H2O = a ribonucleoside 5'-diphosphate + [thioredoxin]-dithiol [RHEA:23252]
